A KEGG organism pathway
Organism: Bremerella volcania (Prokaryotes > Bacteria > Planctomycetota > Bremerella)
Derived from the reference map by orthology, which does not show that the pathway is active here.

[Reaction sequence 1]
1) L-Glutamate => N-Acetyl-L-glutamate. Acetyl-CoA + L-Glutamate <=> CoA + N-Acetyl-L-glutamate (R00259, EC 2.3.1.1). Catalysed by glutamate N-acetyltransferase / amino-acid N-acetyltransferase: argJ (Pan97_35950).
2) N-Acetyl-L-glutamate => N-Acetyl-L-glutamate 5-phosphate. ATP + N-Acetyl-L-glutamate <=> ADP + N-Acetyl-L-glutamate 5-phosphate (R02649, EC 2.7.2.8). Catalysed by acetylglutamate kinase: argB (Pan97_50560).
3) N-Acetyl-L-glutamate 5-phosphate => N-Acetyl-L-glutamate 5-semialdehyde. N-Acetyl-L-glutamate 5-semialdehyde + Orthophosphate + NADP+ <=> N-Acetyl-L-glutamate 5-phosphate + NADPH + H+ (R03443, EC 1.2.1.38). Catalysed by N-acetyl-gamma-glutamyl-phosphate reductase: argC (Pan97_35960).
4) N-Acetyl-L-glutamate 5-semialdehyde => N-Acetylornithine. N-Acetylornithine + 2-Oxoglutarate <=> N-Acetyl-L-glutamate 5-semialdehyde + L-Glutamate (R02283, EC 2.6.1.11). Catalysed by acetylornithine/N-succinyldiaminopimelate aminotransferase: argD_2 (Pan97_50550).
5) N-Acetylornithine => L-Ornithine. N-Acetylornithine + H2O <=> Acetate + L-Ornithine (R00669, EC 3.5.1.16). Catalysed by acetylornithine deacetylase: argE (Pan97_13550). Alternatively: N-Acetylornithine + L-Glutamate <=> L-Ornithine + N-Acetyl-L-glutamate (R02282, EC 2.3.1.35). Catalysed by glutamate N-acetyltransferase / amino-acid N-acetyltransferase: argJ.

[Reaction sequence 2]
1) Carbamoyl phosphate + L-Ornithine => L-Citrulline. Carbamoyl phosphate + L-Ornithine <=> Orthophosphate + L-Citrulline (R01398, EC 2.1.3.3). Catalysed by ornithine carbamoyltransferase: argF (Pan97_50540).
2) L-Citrulline + L-Aspartate => N-(L-Arginino)succinate. ATP + L-Citrulline + L-Aspartate <=> AMP + Diphosphate + N-(L-Arginino)succinate (R01954, EC 6.3.4.5). Catalysed by argininosuccinate synthase: argG (Pan97_11400).
3) N-(L-Arginino)succinate => L-Arginine + Fumarate. N-(L-Arginino)succinate <=> Fumarate + L-Arginine (R01086, EC 4.3.2.1). Catalysed by argininosuccinate lyase: Pan97_50740.

[Reaction sequence 3 (genes listed for only part of it)]
1) Ammonia => L-Glutamine. ATP + L-Glutamate + Ammonia <=> ADP + Orthophosphate + L-Glutamine (R00253, EC 6.3.1.2). Catalysed by glutamine synthetase: glnA_1 (Pan97_05700), glnA_2 (Pan97_23960), glnA_3 (Pan97_44650).
2) L-Glutamine => Carbamoyl phosphate. 2 ATP + L-Glutamine + HCO3- + H2O <=> 2 ADP + Orthophosphate + L-Glutamate + Carbamoyl phosphate (R00575, EC 6.3.5.5). Catalysed by carbamoyl-phosphate synthase large subunit: carB (Pan97_50750); carbamoyl-phosphate synthase small subunit: carA (Pan97_43640).
3) Carbamoyl phosphate => L-Citrulline. Reaction R01398 (argF), as in step 1 of reaction sequence 2.
4) L-Citrulline => N-(L-Arginino)succinate. Reaction R01954 (argG), as in step 2 of reaction sequence 2.
5) N-(L-Arginino)succinate => L-Arginine. Reaction R01086 (Pan97_50740), as in step 3 of reaction sequence 2.
6) L-Arginine => CO2 + Ammonia. Reaction R13308. No gene is listed for this step.

[Further reactions]
N-Acetyl-L-citrulline => L-Citrulline. N-Acetyl-L-citrulline + H2O <=> Acetate + L-Citrulline (R09107, EC 3.5.1.16). Catalysed by acetylornithine deacetylase: argE.
L-Glutamate <=> Ammonia. L-Glutamate + NAD+ + H2O <=> 2-Oxoglutarate + Ammonia + NADH + H+ (R00243, EC 1.4.1.3). Catalysed by glutamate dehydrogenase (NAD(P)+): gdhA_1 (Pan97_26960).
L-Glutamate <=> Ammonia. L-Glutamate + NADP+ + H2O <=> 2-Oxoglutarate + Ammonia + NADPH + H+ (R00248, EC 1.4.1.3, 1.4.1.4). Catalysed by glutamate dehydrogenase (NAD(P)+): gdhA_1; glutamate dehydrogenase (NADP+): gdhA_2 (Pan97_47080).
L-Glutamine => Ammonia. L-Glutamine + H2O <=> L-Glutamate + Ammonia (R00256, EC 3.5.1.2, 6.3.5.5). Catalysed by glutaminase: glsA1 (Pan97_19510); carbamoyl-phosphate synthase large subunit: carB; carbamoyl-phosphate synthase small subunit: carA; phosphoribosylformylglycinamidine synthase subunit PurQ / glutaminase: purQ (Pan97_35280).
2-Oxoglutarate => L-Glutamate. L-Aspartate + 2-Oxoglutarate <=> Oxaloacetate + L-Glutamate (R00355, EC 2.6.1.1). Catalysed by aspartate aminotransferase: Pan97_18180; aspartate aminotransferase: aspC_1 (Pan97_01420).

The pathway described above: Arginine biosynthesis - Bremerella volcania
KEGG pathway bvo00220
Class: Metabolism > Amino acid metabolism

[Modules complete in this genome]
Ornithine biosynthesis, glutamate => ornithine (M00028)
Arginine biosynthesis, ornithine => arginine (M00844)
